Folate biosynthesis in Sulfurospirillum multivorans DSM 12446
Subsystem of EMBL GEMs Sulfurospirillum multivorans DSM 12446, a genome-scale metabolic model of Sulfurospirillum multivorans DSM 12446. It holds 3 reactions and 2 genes.
The model file names no subsystems; reactions are grouped by the subsystem or pathway that their identifiers have in BiGG, VMH, KEGG or MetaCyc, so a group may be only a fragment of its pathway.

- Dihydroneopterin => Glycolaldehyde + 2 Amino 4 hydroxy 6 hydroxymethyl 7 8 dihydropteridine in the cytosol. Dihydroneopterin aldolase, no gene assigned.
- 4-Aminobenzoate + 2 Amino 4 hydroxy 6 hydroxymethyl 7 8 dihydropteridine => Dihydropteroate + H2O in the cytosol. Dihydropteroate synthase, encoded by WP_025345078.1.
- Chorismate + Ammonium => 4-amino-4-deoxychorismate + H2O in the cytosol. PABB (EC 2.6.1.85), encoded by WP_038534010.1.